Organism: Pisum sativum
Source: MapMan bin assignment (PLAZA 5.0)

Genes assigned to this bin (1):
- Psat4g101320

MapMan bin: Protein homeostasis > ubiquitin-proteasome system > 26S proteasome > 20S core particle > alpha-type components > component alpha type-4
Identifier: 19.2.5.1.1.4
Parent bin: Protein homeostasis > ubiquitin-proteasome system > 26S proteasome > 20S core particle > alpha-type components
